Organism: Tarenaya hassleriana
Source: MapMan bin assignment (PLAZA 5.0)

Sensor (10):
THA.LOC104823843, THA.LOC104803255, THA.LOC104824392, THA.LOC104799582, THA.LOC104826469, THA.LOC104805609, THA.LOC104822399, THA.LOC104815092, THA.LOC104810959, THA.LOC104800483

Sensor (78):
THA.LOC104826469, THA.LOC104800483, THA.LOC104809505, THA.LOC104816478, THA.LOC104801644, THA.LOC104812167, THA.LOC104800526, THA.LOC104800895, THA.LOC104810959, THA.LOC104813104, THA.LOC104812026, THA.LOC104799135, THA.LOC104803322, THA.LOC104824421, THA.LOC104808394, THA.LOC104819004, THA.LOC104805236, THA.LOC104823556, THA.LOC104824392, THA.LOC104811200, THA.LOC104820836, THA.LOC104799869, THA.LOC104817857, THA.LOC104823408, THA.LOC104822416,
THA.LOC104803255, THA.LOC104820839, THA.LOC104808324, THA.LOC104818689, THA.LOC104822372, THA.LOC104823843, THA.LOC104826956, THA.LOC104826202, THA.LOC104816405, THA.LOC104806864, THA.LOC104805913, THA.LOC104800436, THA.LOC104806427, THA.LOC104805609, THA.LOC104822399, THA.LOC104809447, THA.LOC104813895, THA.LOC104807856, THA.LOC104818418, THA.LOC104811440, THA.LOC104820889, THA.LOC104816325, THA.LOC104813684, THA.LOC104816743, THA.LOC104823380,
THA.LOC104823157, THA.LOC104819214, THA.LOC104804931, THA.LOC104821257, THA.LOC104808714, THA.LOC104808255, THA.LOC104803308, THA.LOC104800898, THA.LOC104803744, THA.LOC104819845, THA.LOC104813866, THA.LOC104814809, THA.LOC104819695, THA.LOC104827207, THA.LOC104802201, THA.LOC104808299, THA.LOC104805610, THA.LOC104805475, THA.LOC104799582, THA.LOC104807357, THA.LOC104822464, THA.LOC104823116, THA.LOC104816674, THA.LOC104814420, THA.LOC104815092,
THA.LOC104817720, THA.LOC104827451, THA.LOC104812148

SnRK2-interacting sensor activities (6):
THA.LOC104821153, THA.LOC104824783, THA.LOC104821676, THA.LOC104805818, THA.LOC104801017, THA.LOC104817147

Sensor and kinase (35):
THA.LOC104799109 THA.LOC104799135 THA.LOC104800436 THA.LOC104800898 THA.LOC104802201 THA.LOC104804263 THA.LOC104805913 THA.LOC104806305 THA.LOC104806427 THA.LOC104807408 THA.LOC104808324 THA.LOC104809505 THA.LOC104811200 THA.LOC104811440 THA.LOC104812969 THA.LOC104813104 THA.LOC104813866 THA.LOC104814723 THA.LOC104814809 THA.LOC104815865 THA.LOC104816325 THA.LOC104816478 THA.LOC104817857 THA.LOC104818689 THA.LOC104819177
THA.LOC104819363 THA.LOC104819695 THA.LOC104819747 THA.LOC104821328 THA.LOC104823157 THA.LOC104823380 THA.LOC104824618 THA.LOC104825240 THA.LOC104826575 THA.LOC104826956

CBL-CIPK sensor and kinase complex (40):
THA.LOC104806159, THA.LOC104803796, THA.LOC104826268, THA.LOC104799017, THA.LOC104803564, THA.LOC104822255, THA.LOC104801105, THA.LOC104800782, THA.LOC104803901, THA.LOC104798351, THA.LOC104801353, THA.LOC104808982, THA.LOC104816169, THA.LOC104808590, THA.LOC104812679, THA.LOC104827068, THA.LOC104799382, THA.LOC104800480, THA.LOC104809136, THA.LOC104823358, THA.LOC104811682, THA.LOC104816168, THA.LOC104817715, THA.LOC104806638, THA.LOC104806158,
THA.LOC104809324, THA.LOC104798898, THA.LOC104803858, THA.LOC104815138, THA.LOC104820659, THA.LOC104823614, THA.LOC104812877, THA.LOC104815091, THA.LOC104811810, THA.LOC104812818, THA.LOC104806681, THA.LOC104820600, THA.LOC104824718, THA.LOC104823316, THA.LOC104799845

MapMan bin: Multi-process regulation > calcium-dependent signalling
Identifier: 27.7
Parent bin: Multi-process regulation
Child terms with annotated genes: Multi-process regulation > calcium-dependent signalling > calcium sensor (CaM) (10); Multi-process regulation > calcium-dependent signalling > calcium sensor (CML) (78); Multi-process regulation > calcium-dependent signalling > SnRK2-interacting calcium sensor activities (6); Multi-process regulation > calcium-dependent signalling > calcium sensor and kinase (CPK) (35); Multi-process regulation > calcium-dependent signalling > CBL-CIPK calcium sensor and kinase complex (40)
